RNA biosynthesis > RNA polymerase II-dependent transcription > RNA polymerase-II phosphorylation/dephosphorylation > group-III phosphatase
Oropetium thomaeum, MapMan bin assignment (PLAZA 5.0)

Identifier: 15.3.2.4
Parent bin: RNA biosynthesis > RNA polymerase II-dependent transcription > RNA polymerase-II phosphorylation/dephosphorylation

Genes assigned to this bin (3):
- Ot_Chr3_g11686
- Ot_Chr3_g11864
- Ot_Chr6_gn37228
